# Glucosinolate biosynthesis - Paenibacillus polysaccharolyticus WG01
KEGG pathway ppos00966
Organism: Paenibacillus polysaccharolyticus WG01
Projected from a reference pathway through KEGG orthologs, so not all of it need apply to this organism.
Only part of this genome's gene assignments is listed here.
Class: Metabolism > Biosynthesis of other secondary metabolites

Glucosinolates are biologically active secondary metabolites found in Brassicaceae (mustard family) and related families.These compounds are genetically variable within plant species and used as natural pesticides, such as against insect herbivores. All glucosinolates share a common structure consisting of a beta-thioglucose moiety, a sulfonated oxime moiety, and a variable aglycone side chain derived from an alpha-amino acid. Genes encoding glucosinolate biosynthetic enzymes have been identified in Arabidopsis thaliana by genetic polymorphisms and loss-of-function mutations. This map shows examples of side chain elongation in methionine-derived glucosinolates and the core pathway for biosynthesis of glucosinolates from amino acids.

Reactions
* Sinigrin => Sinigrin-6-phosphate. Sinigrin + Protein N(pi)-phospho-L-histidine <=> Sinigrin-6-phosphate + Protein histidine (R13791, EC 2.7.1.-). Catalysed by beta-glucoside PTS system EIICBA component: ACBP56_10310.
